# Protein homeostasis > protein quality control > cytosolic  Hsp70 chaperone system > Hsp40 ATPase-stimulating co-chaperone activities > DnaJ type-II molecular co-chaperone activities > molecular co-chaperone *(DjB14)

Organism: Solanum tuberosum
Source: MapMan bin assignment (Mercator4 v7, UniTato)

Genes assigned to this bin (1):
- Soltu.DM.05G013490

Identifier: 19.1.5.2.2.4
Parent bin: Protein homeostasis > protein quality control > cytosolic  Hsp70 chaperone system > Hsp40 ATPase-stimulating co-chaperone activities > DnaJ type-II molecular co-chaperone activities
